Tyrosine metabolism in Flavobacterium sinopsychrotolerans CGMCC 1 8704
Subsystem of EMBL GEMs Flavobacterium sinopsychrotolerans CGMCC 1 8704, a genome-scale metabolic model of Flavobacterium sinopsychrotolerans CGMCC 1 8704. It holds 6 reactions and 3 genes.
The model file names no subsystems; reactions are grouped by the subsystem or pathway that their identifiers have in BiGG, VMH, KEGG or MetaCyc, so a group may be only a fragment of its pathway.

1. 4 Hydroxyphenylpyruvateoxygen oxidoreductase (34HPPOR), EC 1.13.11.27
   3-(4-Hydroxyphenyl)pyruvate + O2 → CO2 + Homogentisate  (cytosol)
   Genes: WP_091166333.1

2. Homogentisateoxygen 1 2 oxidoreductase  decyclizing (HGNTOR), EC 1.13.11.5
   O2 + Homogentisate → H+ + 4 Maleylacetoacetate  (cytosol)

3. Maleylacetoacetate isomerase (MACACI), EC 5.2.1.2
   4 Maleylacetoacetate → 4 Fumarylacetoacetate  (cytosol)

4. Fumarylacetoacetase (FUMAC), EC 3.7.1.2
   H2O + 4 Fumarylacetoacetate → Acetoacetate + Fumarate + H+  (cytosol)
   Genes: WP_091170685.1

5. 5 carboxymethyl 2 hydroxymuconate delta isomerase (5CM2HMUDI), EC 5.3.3.10
   5-Carboxymethyl-2-hydroxymuconate → 5-Carboxy-2-oxohept-3-enedioate  (cytosol)

6. 2-hydroxyhepta-2,4-diene-1,7-dioate isomerase (HHDDI)
   2-Hydroxyhepta-2-4-dienedioate ⇌ 2-Oxohept-3-ene-1,7-dioate  (cytosol)
   Genes: WP_091166743.1

Genes: WP_091166333.1, WP_091170685.1, WP_091166743.1